NAD metabolism in Haemophilus influenzae 477
Subsystem of AGORA2 Haemophilus influenzae 477, a genome-scale metabolic model of Haemophilus influenzae 477, version 2.01. It holds 10 reactions and 6 genes.
Reactions are grouped by the subsystem they have in other AGORA2 strains.

reaction | equation | compartment | EC | gene rule | PMID
NAD Kinase | ATP + NAD+ → ADP + H+ + NADP+ | cytoplasm | 2.7.1.23 | Haemophilus_influenzae_477__.RAST.CDS.1100 | -
NAD kinase (dTTP) | dTTP + NAD+ → dTDP + H+ + NADP+ | cytoplasm | 2.7.1.23 | Haemophilus_influenzae_477__.RAST.CDS.1100 | -
nicotinamide-nucleotide adenylyltransferase | ATP + H+ + NMN → NAD+ + Diphosphate | cytoplasm | 2.7.7.1, 2.7.7.18 | Haemophilus_influenzae_477__.RAST.CDS.959 | -
NMN phosphatase | ADP + H+ + NMN → ATP + N-Ribosylnicotinamide | cytoplasm | 3.1.3.2 | Haemophilus_influenzae_477__.RAST.CDS.959 | -
Purine-Nucleoside Phosphorylase | phosphate + N-Ribosylnicotinamide ⇌ H+ + Nicotinamide + alpha-D-Ribose 1-phosphate | cytoplasm | 2.4.2.-, 2.4.2.1 | Haemophilus_influenzae_477__.RAST.CDS.1613 | -
nucleotide phosphatase | H+ + Nicotinate + alpha-D-Ribose 1-phosphate ⇌ Nicotinate D-ribonucleoside + phosphate | cytoplasm | 2.4.2.1 | Haemophilus_influenzae_477__.RAST.CDS.1613 | -
NAD(P) transhydrogenase (B-specific) | NAD+ + NADPH ⇌ NADH + NADP+ | cytoplasm | 1.6.1.1 | Haemophilus_influenzae_477__.RAST.CDS.312 or Haemophilus_influenzae_477__.RAST.CDS.311 | -
NAPRTase | H+ + Nicotinate + 5-Phospho-alpha-D-ribose 1-diphosphate → Nicotinate D-ribonucleotide + Diphosphate | cytoplasm | 2.4.2.11 | - | -
Nicotinate-nucleotide dimethylbenzimidazole phosphoribosyltransferase | 5,6-Dimethylbenzimidazole + Nicotinate D-ribonucleotide → N1-(5-Phospho-alpha-D-ribosyl)-5,6-dimethylbenzimidazole + H+ + Nicotinate | cytoplasm | 2.4.2.21 | - | -
Nicotinate D-Ribonucleotide Phosphohydrolase | H2O + Nicotinate D-ribonucleotide → Nicotinate D-ribonucleoside + phosphate | cytoplasm | 3.1.3.-, 3.1.3.5 | Haemophilus_influenzae_477__.RAST.CDS.1225 | -